Organism: Magnolia biondii
Source: MapMan bin assignment (PLAZA 5.0)

Genes assigned to this bin (1):
- MBI13_g13834_MAGBIO

MapMan bin: Nutrient uptake > metal homeostasis > iron > regulation > iron uptake regulator (FIT)
Identifier: 25.4.2.1.5
Parent bin: Nutrient uptake > metal homeostasis > iron > regulation
